Organism: Musa acuminata
Source: PlantRegMap (part 6 of 6)
Method: promoter scan with the factor's binding motif, no further support

Genes with the motif in their promoter, continued:
GSMUA_Achr8G18350_001, GSMUA_Achr4G23320_001, GSMUA_Achr10G18010_001, GSMUA_Achr8G08550_001, GSMUA_Achr8G26660_001, GSMUA_Achr6G31610_001, GSMUA_Achr9G24420_001, GSMUA_Achr5G14500_001, GSMUA_Achr4G08570_001, GSMUA_Achr4G19870_001, GSMUA_Achr4G31670_001, GSMUA_Achr10G29402_001, GSMUA_Achr10G08950_001, GSMUA_Achr1G00300_001, GSMUA_Achr10G12810_001, GSMUA_Achr10G08690_001, GSMUA_Achr5G18030_001, GSMUA_Achr6G11120_001, GSMUA_Achr8G20850_001, GSMUA_Achr3G19370_001, GSMUA_Achr1G06410_001, GSMUA_Achr3G17960_001, GSMUA_Achr1G26120_001, GSMUA_Achr3G23800_001, GSMUA_Achr8G23840_001,
GSMUA_Achr3G24020_001, GSMUA_Achr3G06380_001, GSMUA_Achr8G21040_001, GSMUA_Achr6G33550_001, GSMUA_Achr9G09170_001, GSMUA_Achr8G24520_001, GSMUA_Achr11G13490_001, GSMUA_Achr10G25070_001, GSMUA_Achr9G02080_001, GSMUA_Achr10G00260_001, GSMUA_Achr6G00420_001, GSMUA_Achr5G06720_001, GSMUA_Achr10G27650_001, GSMUA_Achr6G36580_001, GSMUA_Achr7G04580_001, GSMUA_AchrUn_randomG13560_001, GSMUA_Achr3G13990_001, GSMUA_Achr2G04810_001, GSMUA_Achr7G21700_001, GSMUA_Achr8G11980_001, GSMUA_Achr5G29040_001, GSMUA_Achr9G00970_001, GSMUA_AchrUn_randomG23680_001, GSMUA_Achr3G08870_001, GSMUA_AchrUn_randomG13080_001,
GSMUA_AchrUn_randomG20672_001, GSMUA_Achr5G04910_001, GSMUA_Achr7G14860_001, GSMUA_Achr8G13570_001, GSMUA_Achr3G25620_001, GSMUA_Achr3G28270_001, GSMUA_Achr10G29600_001, GSMUA_Achr1G22750_001, GSMUA_Achr6G35950_001, GSMUA_Achr7G06490_001, GSMUA_Achr1G11150_001, GSMUA_Achr5G12800_001, GSMUA_AchrUn_randomG17030_001, GSMUA_Achr9G25430_001, GSMUA_AchrUn_randomG11340_001, GSMUA_Achr4G11150_001, GSMUA_Achr5G20480_001, GSMUA_Achr3G13470_001, GSMUA_Achr6G32730_001, GSMUA_Achr3G05100_001, GSMUA_Achr11G23870_001, GSMUA_Achr3G02250_001, GSMUA_Achr7G08900_001, GSMUA_Achr1G25540_001, GSMUA_Achr4G05140_001,
GSMUA_Achr6G05890_001, GSMUA_Achr3G05850_001, GSMUA_AchrUn_randomG17440_001, GSMUA_Achr6G11930_001, GSMUA_Achr8G27640_001, GSMUA_Achr3G08670_001, GSMUA_Achr1G06260_001, GSMUA_Achr3G20330_001, GSMUA_Achr1G10950_001, GSMUA_Achr7G20480_001, GSMUA_Achr6G20200_001, GSMUA_Achr3G24390_001, GSMUA_Achr3G09210_001, GSMUA_Achr8G15160_001, GSMUA_Achr11G12800_001, GSMUA_Achr1G17030_001, GSMUA_Achr3G12840_001, GSMUA_Achr1G01970_001, GSMUA_Achr8G05280_001, GSMUA_Achr11G06390_001, GSMUA_Achr11G18870_001, GSMUA_Achr3G31710_001, GSMUA_Achr1G04230_001, GSMUA_Achr11G18650_001, GSMUA_Achr6G13700_001,
GSMUA_Achr2G04230_001, GSMUA_Achr5G28820_001, GSMUA_Achr4G06850_001, GSMUA_Achr4G27260_001, GSMUA_Achr4G32650_001, GSMUA_AchrUn_randomG13040_001, GSMUA_AchrUn_randomG12250_001, GSMUA_Achr5G06480_001, GSMUA_Achr6G05950_001, GSMUA_Achr6G08330_001, GSMUA_Achr4G22120_001, GSMUA_Achr2G02780_001, GSMUA_Achr9G18580_001, GSMUA_Achr2G03900_001, GSMUA_Achr8G29570_001, GSMUA_Achr7G20490_001, GSMUA_Achr3G15710_001, GSMUA_Achr9G00210_001, GSMUA_Achr10G15470_001, GSMUA_Achr3G22970_001, GSMUA_Achr10G18240_001, GSMUA_Achr10G27170_001, GSMUA_Achr6G20260_001, GSMUA_Achr10G05640_001, GSMUA_Achr8G05380_001,
GSMUA_Achr10G12920_001, GSMUA_Achr5G19400_001, GSMUA_Achr10G30000_001, GSMUA_Achr9G06810_001, GSMUA_Achr10G11560_001, GSMUA_Achr8G06510_001, GSMUA_Achr11G00370_001, GSMUA_Achr1G13930_001, GSMUA_Achr10G19850_001, GSMUA_Achr11G13770_001, GSMUA_AchrUn_randomG02680_001, GSMUA_Achr8G19790_001, GSMUA_Achr11G14990_001, GSMUA_Achr8G28890_001, GSMUA_Achr10G12470_001, GSMUA_Achr10G25190_001, GSMUA_Achr2G00910_001, GSMUA_Achr4G32420_001, GSMUA_Achr10G26480_001, GSMUA_Achr10G13720_001, GSMUA_Achr4G22310_001, GSMUA_Achr9G02320_001, GSMUA_Achr8G25320_001, GSMUA_Achr6G15610_001, GSMUA_Achr11G17060_001,
GSMUA_Achr4G30630_001, GSMUA_Achr2G16360_001, GSMUA_Achr8G11090_001, GSMUA_Achr9G24340_001, GSMUA_Achr2G03360_001, GSMUA_Achr8G08650_001, GSMUA_Achr10G04600_001, GSMUA_Achr6G29600_001, GSMUA_Achr4G14980_001, GSMUA_Achr3G08720_001, GSMUA_Achr10G21400_001, GSMUA_Achr11G24210_001, GSMUA_Achr6G17280_001, GSMUA_Achr6G10430_001, GSMUA_Achr11G09430_001, GSMUA_Achr1G15550_001, GSMUA_Achr1G05280_001, GSMUA_Achr11G09990_001, GSMUA_Achr8G33990_001, GSMUA_AchrUn_randomG08240_001, GSMUA_AchrUn_randomG09840_001, GSMUA_Achr2G02530_001, GSMUA_Achr10G17930_001, GSMUA_Achr4G27702_001, GSMUA_Achr5G11780_001,
GSMUA_Achr9G14340_001, GSMUA_Achr11G17430_001, GSMUA_Achr11G05060_001, GSMUA_Achr4G06640_001, GSMUA_Achr2G22130_001, GSMUA_Achr9G14390_001, GSMUA_Achr9G07320_001, GSMUA_Achr9G26690_001, GSMUA_Achr3G19260_001, GSMUA_Achr5G25870_001, GSMUA_Achr9G22900_001, GSMUA_Achr1G14920_001, GSMUA_Achr6G36830_001, GSMUA_Achr8G18510_001, GSMUA_Achr7G00890_001, GSMUA_Achr4G32550_001, GSMUA_Achr7G19490_001, GSMUA_Achr9G21890_001, GSMUA_Achr1G16180_001, GSMUA_Achr4G22780_001, GSMUA_Achr10G15390_001, GSMUA_Achr2G16720_001, GSMUA_Achr6G16760_001, GSMUA_Achr5G03810_001, GSMUA_Achr4G20970_001,
GSMUA_Achr4G00040_001, GSMUA_Achr8G26280_001, GSMUA_Achr10G23190_001, GSMUA_Achr2G04030_001, GSMUA_Achr5G23000_001, GSMUA_Achr8G06250_001, GSMUA_Achr6G01170_001, GSMUA_Achr10G02720_001, GSMUA_Achr10G20820_001, GSMUA_Achr5G21000_001, GSMUA_Achr6G16610_001, GSMUA_Achr1G18690_001, GSMUA_Achr11G07020_001, GSMUA_Achr5G05620_001, GSMUA_Achr6G29390_001, GSMUA_Achr11G22980_001, GSMUA_Achr5G10160_001, GSMUA_Achr9G02040_001, GSMUA_Achr9G06300_001, GSMUA_Achr3G08260_001, GSMUA_Achr8G07300_001, GSMUA_Achr11G05300_001, GSMUA_Achr10G28370_001, GSMUA_Achr6G00850_001, GSMUA_Achr3G15230_001,
GSMUA_Achr7G18900_001, GSMUA_Achr5G17190_001, GSMUA_Achr9G18110_001, GSMUA_Achr3G02240_001, GSMUA_Achr11G02230_001, GSMUA_Achr2G07060_001, GSMUA_Achr6G21140_001, GSMUA_Achr11G00510_001, GSMUA_AchrUn_randomG20640_001, GSMUA_Achr5G21970_001, GSMUA_Achr4G24910_001, GSMUA_AchrUn_randomG19900_001, GSMUA_AchrUn_randomG18750_001, GSMUA_Achr8G27570_001, GSMUA_Achr9G19760_001, GSMUA_Achr6G03040_001, GSMUA_Achr1G17440_001, GSMUA_Achr4G00240_001, GSMUA_Achr2G20180_001, GSMUA_Achr8G16470_001, GSMUA_Achr2G20240_001, GSMUA_Achr8G10700_001, GSMUA_Achr6G07720_001, GSMUA_Achr7G15920_001, GSMUA_Achr8G02940_001,
GSMUA_Achr11G22540_001, GSMUA_Achr4G04070_001, GSMUA_Achr7G09020_001, GSMUA_Achr11G07852_001, GSMUA_Achr4G19090_001, GSMUA_Achr3G30030_001, GSMUA_AchrUn_randomG03680_001, GSMUA_Achr10G13640_001, GSMUA_Achr6G20710_001, GSMUA_AchrUn_randomG05390_001, GSMUA_Achr5G00540_001, GSMUA_Achr6G21590_001, GSMUA_Achr7G01560_001, GSMUA_Achr6G27730_001, GSMUA_Achr6G15520_001, GSMUA_Achr4G13360_001, GSMUA_Achr1G01560_001, GSMUA_Achr6G25240_001, GSMUA_Achr4G22810_001, GSMUA_Achr8G11510_001, GSMUA_Achr11G08160_001, GSMUA_Achr8G22600_001, GSMUA_Achr9G08580_001, GSMUA_Achr9G22850_001, GSMUA_Achr3G10210_001,
GSMUA_Achr7G04890_001, GSMUA_Achr8G19800_001, GSMUA_Achr7G17500_001, GSMUA_Achr9G19990_001, GSMUA_AchrUn_randomG04160_001, GSMUA_Achr11G02390_001, GSMUA_Achr6G04860_001, GSMUA_Achr6G25290_001, GSMUA_Achr4G20920_001, GSMUA_Achr7G19110_001, GSMUA_Achr6G00200_001, GSMUA_Achr8G19930_001, GSMUA_Achr3G26350_001, GSMUA_Achr4G23010_001, GSMUA_Achr6G26050_001, GSMUA_Achr4G12040_001, GSMUA_Achr5G02190_001, GSMUA_Achr11G20380_001, GSMUA_Achr5G06640_001, GSMUA_Achr4G09870_001, GSMUA_Achr3G05170_001, GSMUA_Achr10G25240_001, GSMUA_Achr4G17410_001, GSMUA_Achr5G06570_001, GSMUA_Achr4G10380_001,
GSMUA_Achr1G15930_001, GSMUA_Achr6G31040_001, GSMUA_Achr5G01720_001, GSMUA_Achr1G23840_001, GSMUA_Achr2G03370_001, GSMUA_Achr10G26350_001, GSMUA_Achr10G03340_001, GSMUA_Achr6G28570_001, GSMUA_Achr9G04880_001, GSMUA_Achr10G04810_001, GSMUA_Achr4G33030_001, GSMUA_Achr5G29260_001, GSMUA_Achr6G22700_001, GSMUA_Achr4G14130_001, GSMUA_Achr3G30710_001, GSMUA_Achr1G13420_001, GSMUA_Achr11G24700_001, GSMUA_Achr7G05730_001, GSMUA_Achr4G24670_001, GSMUA_Achr4G06510_001, GSMUA_Achr1G10260_001, GSMUA_Achr4G28310_001, GSMUA_Achr6G24780_001, GSMUA_AchrUn_randomG25530_001, GSMUA_Achr3G30170_001,
GSMUA_Achr9G22810_001, GSMUA_Achr3G14440_001, GSMUA_Achr1G22880_001, GSMUA_Achr5G29490_001, GSMUA_Achr7G13790_001, GSMUA_Achr8G04560_001, GSMUA_Achr9G26010_001, GSMUA_Achr4G12460_001, GSMUA_Achr7G26270_001, GSMUA_Achr6G29730_001, GSMUA_Achr10G26470_001, GSMUA_Achr5G00640_001, GSMUA_AchrUn_randomG23470_001, GSMUA_Achr11G07410_001, GSMUA_Achr4G03240_001, GSMUA_Achr4G20640_001, GSMUA_AchrUn_randomG13530_001, GSMUA_Achr10G17660_001, GSMUA_Achr6G00180_001, GSMUA_Achr7G08230_001, GSMUA_Achr11G24480_001, GSMUA_Achr6G29580_001, GSMUA_Achr11G18820_001, GSMUA_Achr6G03370_001, GSMUA_Achr6G02990_001,
GSMUA_Achr7G24830_001, GSMUA_Achr9G03940_001, GSMUA_Achr11G16740_001, GSMUA_Achr11G14590_001, GSMUA_Achr9G19880_001, GSMUA_Achr4G33380_001, GSMUA_Achr1G15910_001, GSMUA_AchrUn_randomG16860_001, GSMUA_Achr10G27770_001, GSMUA_Achr6G20050_001, GSMUA_Achr4G32760_001, GSMUA_Achr11G19050_001, GSMUA_Achr5G28630_001, GSMUA_Achr5G01700_001, GSMUA_Achr7G05450_001, GSMUA_Achr1G19100_001, GSMUA_Achr3G05940_001, GSMUA_Achr3G02590_001, GSMUA_Achr8G11110_001, GSMUA_Achr8G10850_001, GSMUA_Achr9G11650_001, GSMUA_Achr2G19510_001, GSMUA_AchrUn_randomG15960_001, GSMUA_Achr9G30120_001, GSMUA_Achr4G12910_001,
GSMUA_Achr7G00370_001, GSMUA_Achr2G08400_001, GSMUA_Achr9G21310_001, GSMUA_Achr11G00960_001, GSMUA_Achr8G29250_001, GSMUA_Achr9G27680_001, GSMUA_Achr3G16380_001, GSMUA_Achr4G16620_001, GSMUA_Achr9G04330_001, GSMUA_Achr10G29940_001, GSMUA_Achr4G16960_001, GSMUA_Achr3G09500_001, GSMUA_Achr2G09310_001, GSMUA_Achr8G22260_001, GSMUA_Achr6G34170_001, GSMUA_Achr5G04590_001, GSMUA_Achr10G19590_001, GSMUA_Achr2G21040_001, GSMUA_Achr6G00150_001, GSMUA_Achr3G21150_001, GSMUA_Achr11G11660_001, GSMUA_Achr2G04340_001, GSMUA_AchrUn_randomG26953_001, GSMUA_Achr10G31210_001, GSMUA_Achr3G07820_001,
GSMUA_Achr5G12250_001, GSMUA_AchrUn_randomG17100_001, GSMUA_AchrUn_randomG25200_001, GSMUA_Achr2G18000_001, GSMUA_Achr8G13740_001, GSMUA_Achr7G27002_001, GSMUA_Achr6G18130_001, GSMUA_Achr5G18530_001, GSMUA_Achr6G27270_001, GSMUA_Achr6G01260_001, GSMUA_AchrUn_randomG03770_001, GSMUA_Achr1G22410_001, GSMUA_Achr10G15500_001, GSMUA_Achr4G24140_001, GSMUA_Achr9G27560_001, GSMUA_Achr2G18540_001, GSMUA_Achr2G02100_001, GSMUA_Achr9G15210_001, GSMUA_Achr7G08010_001, GSMUA_Achr1G05510_001, GSMUA_Achr11G08970_001, GSMUA_Achr7G15660_001, GSMUA_Achr6G14140_001, GSMUA_Achr11G23340_001, GSMUA_Achr5G07050_001,
GSMUA_Achr6G31510_001, GSMUA_Achr9G24970_001, GSMUA_Achr4G06690_001, GSMUA_AchrUn_randomG01510_001, GSMUA_Achr6G22300_001, GSMUA_Achr9G20760_001, GSMUA_Achr2G19390_001, GSMUA_Achr6G14360_001, GSMUA_Achr5G21500_001, GSMUA_Achr2G13450_001, GSMUA_Achr11G21360_001, GSMUA_Achr4G02530_001, GSMUA_Achr6G03130_001, GSMUA_Achr3G19620_001, GSMUA_Achr5G20710_001, GSMUA_Achr10G19770_001, GSMUA_Achr6G11270_001, GSMUA_Achr1G12030_001, GSMUA_AchrUn_randomG21180_001, GSMUA_Achr3G21380_001, GSMUA_AchrUn_randomG17340_001, GSMUA_AchrUn_randomG04410_001, GSMUA_Achr3G25260_001, GSMUA_Achr9G01620_001, GSMUA_Achr9G11020_001,
GSMUA_Achr2G15040_001, GSMUA_Achr4G03570_001, GSMUA_Achr10G22800_001, GSMUA_Achr8G31050_001, GSMUA_Achr5G08540_001, GSMUA_Achr7G17920_001, GSMUA_Achr7G27640_001, GSMUA_Achr3G29610_001, GSMUA_Achr5G00950_001, GSMUA_AchrUn_randomG20680_001, GSMUA_Achr4G20260_001, GSMUA_Achr3G18030_001, GSMUA_Achr7G20190_001, GSMUA_Achr6G35660_001, GSMUA_Achr6G29150_001, GSMUA_Achr6G06220_001, GSMUA_Achr8G07072_001, GSMUA_Achr6G15650_001, GSMUA_Achr3G11290_001, GSMUA_Achr6G26200_001, GSMUA_Achr10G17550_001, GSMUA_Achr2G07730_001, GSMUA_Achr4G04290_001, GSMUA_Achr7G05860_001, GSMUA_Achr11G21230_001,
GSMUA_AchrUn_randomG26940_001, GSMUA_Achr5G20770_001, GSMUA_Achr4G16330_001, GSMUA_Achr2G21060_001, GSMUA_Achr6G09920_001, GSMUA_Achr10G27920_001, GSMUA_Achr3G13410_001, GSMUA_AchrUn_randomG03710_001, GSMUA_AchrUn_randomG09350_001, GSMUA_Achr5G12810_001, GSMUA_Achr8G19270_001, GSMUA_Achr6G21810_001, GSMUA_Achr11G11870_001, GSMUA_Achr3G06610_001, GSMUA_Achr6G27250_001, GSMUA_Achr3G18960_001, GSMUA_Achr11G08020_001, GSMUA_Achr5G10020_001, GSMUA_Achr3G18650_001, GSMUA_Achr10G17200_001, GSMUA_Achr10G21600_001, GSMUA_Achr11G11190_001, GSMUA_Achr11G04810_001, GSMUA_Achr10G31080_001, GSMUA_Achr4G09620_001,
GSMUA_Achr6G12850_001, GSMUA_Achr9G04410_001, GSMUA_Achr11G10450_001, GSMUA_Achr5G23790_001, GSMUA_Achr6G24210_001, GSMUA_Achr11G22420_001, GSMUA_Achr8G11260_001, GSMUA_Achr4G24920_001, GSMUA_Achr6G22000_001, GSMUA_Achr6G23770_001, GSMUA_Achr7G03830_001, GSMUA_Achr2G22400_001, GSMUA_AchrUn_randomG25950_001, GSMUA_Achr3G03570_001, GSMUA_Achr9G13600_001, GSMUA_Achr9G15340_001, GSMUA_Achr10G22310_001, GSMUA_Achr5G28440_001, GSMUA_Achr5G03080_001, GSMUA_Achr8G21970_001, GSMUA_Achr3G02220_001, GSMUA_Achr8G20070_001, GSMUA_Achr2G12050_001, GSMUA_Achr5G27770_001, GSMUA_Achr1G24290_001,
GSMUA_Achr2G15870_001, GSMUA_Achr8G09320_001, GSMUA_Achr4G06480_001, GSMUA_Achr6G34840_001, GSMUA_Achr1G05410_001, GSMUA_Achr10G16860_001, GSMUA_AchrUn_randomG06080_001, GSMUA_Achr7G25130_001, GSMUA_Achr9G10630_001, GSMUA_Achr4G10220_001, GSMUA_Achr11G10420_001, GSMUA_Achr10G05630_001, GSMUA_Achr9G03410_001, GSMUA_Achr2G06170_001, GSMUA_Achr10G29350_001, GSMUA_Achr3G29470_001, GSMUA_Achr6G28420_001, GSMUA_Achr6G13560_001, GSMUA_Achr1G00160_001, GSMUA_Achr4G04280_001, GSMUA_Achr10G18820_001, GSMUA_Achr10G08970_001, GSMUA_Achr1G17772_001, GSMUA_Achr9G20670_001, GSMUA_Achr2G09060_001,
GSMUA_Achr6G11960_001, GSMUA_Achr8G20870_001, GSMUA_Achr6G23140_001, GSMUA_Achr10G30670_001, GSMUA_Achr4G30220_001, GSMUA_Achr8G08380_001, GSMUA_Achr11G00480_001, GSMUA_Achr4G24400_001, GSMUA_Achr4G28100_001, GSMUA_Achr5G03060_001, GSMUA_AchrUn_randomG03810_001, GSMUA_Achr4G28190_001, GSMUA_Achr8G02280_001, GSMUA_AchrUn_randomG14640_001, GSMUA_Achr3G18540_001, GSMUA_Achr11G09410_001, GSMUA_Achr7G22060_001, GSMUA_Achr10G04770_001, GSMUA_Achr10G06710_001, GSMUA_Achr3G09540_001, GSMUA_AchrUn_randomG18700_001, GSMUA_Achr10G26570_001, GSMUA_Achr2G08100_001, GSMUA_Achr9G16770_001, GSMUA_Achr4G20400_001,
GSMUA_Achr6G06090_001, GSMUA_Achr6G35160_001, GSMUA_Achr2G08610_001, GSMUA_Achr5G26030_001, GSMUA_Achr9G06050_001, GSMUA_Achr5G19890_001, GSMUA_AchrUn_randomG06910_001, GSMUA_Achr4G27620_001, GSMUA_Achr1G20800_001, GSMUA_Achr5G04550_001, GSMUA_Achr3G30400_001, GSMUA_Achr1G06020_001, GSMUA_Achr8G29500_001, GSMUA_Achr9G30020_001, GSMUA_Achr8G23670_001, GSMUA_Achr3G14250_001, GSMUA_Achr8G00960_001, GSMUA_Achr7G07710_001, GSMUA_AchrUn_randomG21980_001, GSMUA_Achr3G13320_001, GSMUA_Achr7G14390_001, GSMUA_Achr8G32980_001, GSMUA_Achr7G15670_001, GSMUA_Achr5G17930_001, GSMUA_Achr10G22340_001,
GSMUA_Achr6G19000_001, GSMUA_Achr5G27930_001, GSMUA_Achr6G13520_001, GSMUA_Achr8G02710_001, GSMUA_Achr8G16280_001, GSMUA_Achr10G04390_001, GSMUA_Achr5G23270_001, GSMUA_Achr6G30770_001, GSMUA_Achr4G04650_001, GSMUA_Achr11G03130_001, GSMUA_Achr8G33590_001, GSMUA_Achr10G09860_001, GSMUA_Achr2G09480_001, GSMUA_Achr10G15340_001, GSMUA_Achr7G06470_001, GSMUA_Achr5G22670_001, GSMUA_Achr9G04030_001, GSMUA_Achr9G30340_001, GSMUA_Achr3G20860_001, GSMUA_Achr4G00630_001, GSMUA_Achr5G14980_001, GSMUA_Achr8G33550_001, GSMUA_Achr9G04510_001, GSMUA_Achr11G21610_001, GSMUA_AchrUn_randomG22900_001,
GSMUA_Achr5G12460_001, GSMUA_Achr6G16410_001, GSMUA_Achr8G14250_001, GSMUA_Achr7G22120_001, GSMUA_Achr6G03340_001, GSMUA_AchrUn_randomG17460_001, GSMUA_AchrUn_randomG20780_001, GSMUA_Achr1G26390_001, GSMUA_Achr7G11850_001, GSMUA_Achr7G24310_001, GSMUA_Achr6G35290_001, GSMUA_Achr9G23020_001, GSMUA_Achr4G19190_001, GSMUA_Achr7G13160_001, GSMUA_Achr4G29000_001, GSMUA_Achr3G04850_001, GSMUA_Achr5G18740_001, GSMUA_Achr8G04590_001, GSMUA_Achr5G03230_001, GSMUA_Achr11G18540_001, GSMUA_Achr9G08540_001, GSMUA_Achr1G09140_001, GSMUA_Achr11G18670_001, GSMUA_Achr1G27290_001, GSMUA_Achr8G16810_001,
GSMUA_Achr8G08010_001, GSMUA_Achr3G08430_001, GSMUA_Achr7G18060_001, GSMUA_Achr6G10300_001, GSMUA_AchrUn_randomG00350_001, GSMUA_Achr3G30820_001, GSMUA_Achr2G12980_001, GSMUA_Achr6G14870_001, GSMUA_Achr10G30900_001, GSMUA_Achr3G00270_001, GSMUA_Achr1G03200_001, GSMUA_Achr8G33230_001, GSMUA_Achr11G14010_001, GSMUA_Achr10G25340_001, GSMUA_Achr10G11540_001, GSMUA_Achr2G22510_001, GSMUA_Achr3G18710_001, GSMUA_AchrUn_randomG22730_001, GSMUA_Achr2G08960_001, GSMUA_Achr10G30360_001, GSMUA_Achr10G18970_001, GSMUA_Achr6G02190_001, GSMUA_Achr4G04250_001, GSMUA_Achr6G34390_001, GSMUA_Achr4G06460_001,
GSMUA_Achr8G12050_001, GSMUA_AchrUn_randomG17710_001, GSMUA_Achr7G24970_001, GSMUA_Achr4G00870_001, GSMUA_AchrUn_randomG18230_001, GSMUA_Achr8G09490_001, GSMUA_Achr4G14010_001, GSMUA_Achr6G35560_001, GSMUA_Achr4G12570_001, GSMUA_Achr8G02220_001, GSMUA_Achr5G06030_001, GSMUA_Achr6G35620_001, GSMUA_Achr3G03230_001, GSMUA_Achr5G23260_001, GSMUA_Achr8G18980_001, GSMUA_Achr11G17540_001, GSMUA_Achr8G10930_001, GSMUA_Achr1G26780_001, GSMUA_Achr8G19750_001, GSMUA_Achr9G22610_001, GSMUA_Achr10G25310_001, GSMUA_Achr9G20710_001, GSMUA_Achr9G26840_001, GSMUA_Achr5G12280_001, GSMUA_Achr1G09700_001,
GSMUA_Achr3G05670_001, GSMUA_Achr8G19450_001, GSMUA_Achr4G22360_001, GSMUA_AchrUn_randomG13990_001, GSMUA_Achr6G24520_001, GSMUA_AchrUn_randomG15700_001, GSMUA_Achr3G20320_001, GSMUA_Achr6G00990_001, GSMUA_Achr11G22340_001, GSMUA_Achr9G12350_001, GSMUA_Achr2G20270_001, GSMUA_Achr4G28200_001, GSMUA_Achr10G23710_001, GSMUA_Achr1G16650_001, GSMUA_AchrUn_randomG11250_001, GSMUA_Achr4G31510_001, GSMUA_Achr10G05680_001, GSMUA_Achr5G06460_001, GSMUA_Achr9G21980_001, GSMUA_AchrUn_randomG21740_001, GSMUA_Achr3G22080_001, GSMUA_Achr2G14510_001, GSMUA_Achr4G27760_001, GSMUA_Achr6G31840_001, GSMUA_Achr6G30750_001,
GSMUA_Achr4G31900_001, GSMUA_Achr4G12420_001, GSMUA_Achr5G28780_001, GSMUA_Achr2G14000_001, GSMUA_Achr8G33760_001, GSMUA_Achr10G20640_001, GSMUA_Achr1G21590_001, GSMUA_Achr10G21280_001, GSMUA_Achr9G26960_001, GSMUA_Achr6G03980_001, GSMUA_Achr2G12650_001, GSMUA_Achr4G11100_001, GSMUA_Achr3G12130_001, GSMUA_Achr7G07500_001, GSMUA_Achr6G19520_001, GSMUA_Achr11G23710_001, GSMUA_Achr2G18260_001, GSMUA_Achr4G07040_001, GSMUA_Achr8G24250_001, GSMUA_Achr6G16750_001, GSMUA_Achr8G22290_001, GSMUA_Achr2G10240_001, GSMUA_Achr3G04100_001, GSMUA_Achr3G14310_001, GSMUA_Achr6G27020_001,
GSMUA_Achr8G05890_001, GSMUA_Achr8G11830_001, GSMUA_Achr8G18860_001, GSMUA_Achr5G22470_001, GSMUA_Achr4G24230_001, GSMUA_Achr4G04640_001, GSMUA_Achr2G11580_001, GSMUA_AchrUn_randomG14960_001, GSMUA_Achr6G14280_001, GSMUA_Achr9G00760_001, GSMUA_Achr9G23430_001, GSMUA_Achr5G04750_001, GSMUA_Achr3G19170_001, GSMUA_Achr3G07050_001, GSMUA_Achr10G23870_001, GSMUA_Achr6G11080_001, GSMUA_Achr6G23590_001, GSMUA_Achr1G24020_001, GSMUA_Achr9G28710_001, GSMUA_Achr6G04370_001, GSMUA_Achr9G07120_001, GSMUA_Achr1G05180_001, GSMUA_Achr4G14160_001, GSMUA_Achr8G17310_001, GSMUA_Achr6G00350_001,
GSMUA_Achr4G20890_001, GSMUA_Achr3G28510_001, GSMUA_Achr7G03990_001, GSMUA_Achr11G00990_001, GSMUA_Achr7G02740_001, GSMUA_Achr6G02770_001, GSMUA_Achr8G19590_001, GSMUA_Achr5G25670_001, GSMUA_Achr6G12820_001, GSMUA_Achr3G01360_001, GSMUA_Achr8G20220_001, GSMUA_Achr10G07330_001, GSMUA_Achr11G25610_001, GSMUA_Achr3G30512_001, GSMUA_Achr5G01770_001, GSMUA_Achr3G08650_001, GSMUA_Achr11G13510_001, GSMUA_Achr8G19660_001, GSMUA_Achr4G08370_001, GSMUA_Achr1G18880_001, GSMUA_AchrUn_randomG11330_001, GSMUA_Achr2G13930_001, GSMUA_Achr6G16520_001, GSMUA_Achr3G25110_001, GSMUA_Achr9G00410_001,
GSMUA_Achr1G05230_001, GSMUA_Achr11G14380_001, GSMUA_Achr11G25220_001, GSMUA_Achr3G15720_001, GSMUA_Achr7G06000_001, GSMUA_Achr1G01460_001, GSMUA_Achr1G22790_001, GSMUA_Achr1G12130_001, GSMUA_Achr9G21290_001, GSMUA_Achr3G29980_001, GSMUA_Achr6G25690_001, GSMUA_Achr11G08580_001, GSMUA_Achr9G13303_001, GSMUA_Achr5G04520_001, GSMUA_AchrUn_randomG17130_001, GSMUA_Achr1G04510_001, GSMUA_Achr9G15600_001, GSMUA_Achr5G29360_001, GSMUA_Achr5G26060_001, GSMUA_Achr6G16190_001, GSMUA_Achr3G30390_001, GSMUA_Achr2G07350_001, GSMUA_Achr8G09210_001, GSMUA_Achr9G12240_001, GSMUA_Achr5G21800_001,
GSMUA_AchrUn_randomG11200_001, GSMUA_Achr11G26410_001, GSMUA_Achr6G13300_001, GSMUA_Achr4G14270_001, GSMUA_Achr1G04170_001, GSMUA_Achr8G11000_001, GSMUA_Achr11G17010_001, GSMUA_AchrUn_randomG14100_001, GSMUA_Achr8G07750_001, GSMUA_Achr9G23730_001, GSMUA_Achr7G11200_001, GSMUA_Achr1G09390_001, GSMUA_Achr6G21660_001, GSMUA_AchrUn_randomG24650_001, GSMUA_Achr6G08430_001, GSMUA_Achr6G11550_001, GSMUA_Achr5G27920_001, GSMUA_Achr6G15313_001, GSMUA_Achr2G13530_001, GSMUA_Achr8G31710_001, GSMUA_Achr6G06350_001, GSMUA_Achr4G33080_001, GSMUA_Achr4G16310_001, GSMUA_Achr11G25280_001, GSMUA_Achr7G23030_001,
GSMUA_Achr2G12210_001, GSMUA_Achr1G26220_001, GSMUA_Achr10G11770_001, GSMUA_Achr9G11250_001, GSMUA_Achr3G20700_001, GSMUA_Achr10G02490_001, GSMUA_Achr5G17450_001, GSMUA_AchrUn_randomG05040_001, GSMUA_Achr6G21600_001, GSMUA_AchrUn_randomG15450_001, GSMUA_Achr3G12450_001, GSMUA_Achr8G26670_001, GSMUA_Achr8G15590_001, GSMUA_AchrUn_randomG04600_001, GSMUA_Achr7G17180_001, GSMUA_Achr2G09380_001, GSMUA_Achr9G12790_001, GSMUA_Achr1G11620_001, GSMUA_Achr9G20010_001, GSMUA_Achr9G07910_001, GSMUA_Achr7G04510_001, GSMUA_Achr8G10570_001, GSMUA_Achr7G26240_001, GSMUA_Achr8G19480_001, GSMUA_Achr5G10580_001,
GSMUA_Achr8G24550_001, GSMUA_Achr8G26940_001, GSMUA_AchrUn_randomG13240_001, GSMUA_Achr3G09590_001, GSMUA_Achr2G05320_001, GSMUA_Achr9G30800_001, GSMUA_Achr1G11400_001, GSMUA_Achr2G11340_001, GSMUA_Achr8G32560_001, GSMUA_Achr9G14040_001, GSMUA_Achr8G19130_001, GSMUA_Achr6G11480_001, GSMUA_Achr9G29900_001, GSMUA_Achr6G03320_001, GSMUA_Achr5G15440_001, GSMUA_Achr9G05590_001, GSMUA_Achr11G06020_001, GSMUA_Achr3G21700_001, GSMUA_Achr8G20300_001, GSMUA_Achr1G10150_001, GSMUA_Achr10G14040_001, GSMUA_Achr11G16640_001, GSMUA_Achr4G00380_001, GSMUA_AchrUn_randomG00850_001, GSMUA_Achr4G17400_001,
GSMUA_Achr8G07810_001, GSMUA_Achr2G10280_001, GSMUA_Achr3G04560_001, GSMUA_Achr4G30210_001, GSMUA_Achr4G19690_001, GSMUA_Achr8G26130_001, GSMUA_Achr8G11880_001, GSMUA_Achr6G10540_001, GSMUA_Achr5G07520_001, GSMUA_Achr3G29110_001, GSMUA_Achr5G09710_001, GSMUA_Achr11G16490_001, GSMUA_Achr10G27280_001, GSMUA_Achr1G24050_001, GSMUA_AchrUn_randomG05070_001, GSMUA_Achr4G25510_001, GSMUA_Achr11G02350_001, GSMUA_Achr2G19140_001, GSMUA_Achr9G10930_001, GSMUA_Achr3G01930_001, GSMUA_Achr6G14670_001, GSMUA_Achr10G14310_001, GSMUA_Achr6G10690_001, GSMUA_Achr1G18330_001, GSMUA_Achr6G22350_001,
GSMUA_AchrUn_randomG03050_001, GSMUA_Achr5G14010_001, GSMUA_Achr5G25740_001, GSMUA_Achr4G03050_001, GSMUA_Achr6G18720_001, GSMUA_Achr4G26990_001, GSMUA_Achr2G17960_001, GSMUA_Achr5G03070_001, GSMUA_Achr5G20520_001, GSMUA_Achr11G09420_001, GSMUA_Achr11G12450_001, GSMUA_Achr4G02970_001, GSMUA_Achr4G06130_001, GSMUA_Achr1G20740_001, GSMUA_AchrUn_randomG23750_001, GSMUA_Achr3G30490_001, GSMUA_Achr4G27950_001, GSMUA_Achr7G16910_001, GSMUA_Achr1G22690_001, GSMUA_Achr10G03610_001, GSMUA_Achr2G06130_001, GSMUA_Achr11G15480_001, GSMUA_Achr5G12210_001, GSMUA_Achr7G00790_001, GSMUA_Achr1G19820_001,
GSMUA_Achr8G27200_001, GSMUA_Achr4G10800_001, GSMUA_Achr8G20750_001, GSMUA_Achr1G20670_001, GSMUA_Achr2G20220_001, GSMUA_AchrUn_randomG05420_001, GSMUA_AchrUn_randomG04400_001, GSMUA_Achr5G24310_001, GSMUA_Achr3G31860_001, GSMUA_AchrUn_randomG20190_001, GSMUA_Achr7G09970_001, GSMUA_Achr3G17190_001, GSMUA_Achr8G16740_001, GSMUA_Achr6G15790_001, GSMUA_Achr1G07870_001, GSMUA_Achr10G11520_001, GSMUA_Achr7G23210_001, GSMUA_Achr10G10980_001, GSMUA_Achr2G04960_001, GSMUA_Achr3G10910_001, GSMUA_Achr6G02900_001, GSMUA_Achr8G03220_001, GSMUA_Achr10G09950_001, GSMUA_Achr3G31720_001, GSMUA_Achr6G01100_001,
GSMUA_Achr11G11820_001, GSMUA_Achr6G33090_001, GSMUA_Achr3G07040_001, GSMUA_Achr10G18150_001, GSMUA_Achr1G21830_001, GSMUA_Achr10G06142_001, GSMUA_Achr4G03580_001, GSMUA_Achr2G19100_001, GSMUA_AchrUn_randomG07260_001, GSMUA_Achr3G02140_001, GSMUA_Achr10G09600_001, GSMUA_Achr2G19380_001, GSMUA_Achr6G15770_001, GSMUA_Achr4G32160_001, GSMUA_Achr3G24760_001, GSMUA_Achr5G29030_001, GSMUA_Achr9G02160_001, GSMUA_Achr2G01990_001, GSMUA_Achr7G23810_001, GSMUA_Achr9G26200_001, GSMUA_Achr8G30070_001, GSMUA_AchrUn_randomG08350_001, GSMUA_Achr11G12770_001, GSMUA_Achr4G03450_001, GSMUA_Achr6G17500_001,
GSMUA_Achr4G16800_001, GSMUA_Achr10G13320_001, GSMUA_AchrUn_randomG22490_001, GSMUA_Achr4G24250_001, GSMUA_Achr11G13790_001, GSMUA_AchrUn_randomG22740_001, GSMUA_Achr1G16210_001, GSMUA_AchrUn_randomG19390_001, GSMUA_Achr3G27360_001, GSMUA_Achr4G22410_001, GSMUA_Achr8G08560_001, GSMUA_Achr2G17720_001, GSMUA_Achr3G08830_001, GSMUA_Achr9G12210_001, GSMUA_Achr11G05890_001, GSMUA_Achr7G04620_001, GSMUA_Achr7G20100_001, GSMUA_Achr6G13550_001, GSMUA_Achr6G15393_001, GSMUA_Achr8G05650_001, GSMUA_Achr2G20230_001, GSMUA_Achr10G27520_001, GSMUA_Achr9G25890_001, GSMUA_Achr2G03910_001, GSMUA_Achr10G24230_001,
GSMUA_Achr4G22580_001, GSMUA_Achr8G08800_001, GSMUA_Achr6G08670_001, GSMUA_Achr1G27330_001, GSMUA_Achr1G08950_001, GSMUA_Achr11G20600_001, GSMUA_Achr9G26970_001, GSMUA_Achr6G29720_001, GSMUA_Achr10G24620_001, GSMUA_Achr10G06730_001, GSMUA_Achr3G26390_001, GSMUA_Achr8G21220_001, GSMUA_Achr11G17240_001, GSMUA_Achr5G03770_001, GSMUA_Achr8G07590_001, GSMUA_Achr9G22720_001, GSMUA_Achr10G05710_001, GSMUA_Achr3G30810_001, GSMUA_Achr8G13970_001, GSMUA_Achr10G25540_001, GSMUA_AchrUn_randomG04290_001, GSMUA_Achr11G08590_001, GSMUA_Achr4G12920_001, GSMUA_Achr6G14480_001, GSMUA_Achr11G25470_001,
GSMUA_Achr1G07920_001, GSMUA_Achr8G33600_001, GSMUA_Achr5G24860_001, GSMUA_Achr2G11510_001, GSMUA_Achr7G09960_001, GSMUA_Achr2G21290_001, GSMUA_Achr3G15610_001, GSMUA_Achr1G14050_001, GSMUA_Achr8G04060_001, GSMUA_Achr10G30950_001, GSMUA_Achr4G09000_001, GSMUA_AchrUn_randomG06840_001, GSMUA_Achr1G18240_001, GSMUA_Achr4G04110_001, GSMUA_Achr8G20380_001, GSMUA_Achr2G13350_001, GSMUA_Achr3G04960_001, GSMUA_Achr1G21390_001, GSMUA_Achr8G06030_001, GSMUA_Achr11G20990_001, GSMUA_Achr6G31210_001, GSMUA_Achr5G27090_001, GSMUA_Achr5G26930_001, GSMUA_Achr10G24120_001, GSMUA_Achr11G13450_001,
GSMUA_Achr5G16520_001, GSMUA_Achr3G01310_001, GSMUA_Achr4G22860_001, GSMUA_Achr3G27160_001, GSMUA_Achr8G02630_001, GSMUA_Achr5G12990_001, GSMUA_Achr6G01780_001, GSMUA_Achr4G23900_001, GSMUA_Achr5G20170_001, GSMUA_Achr7G18300_001, GSMUA_Achr4G03380_001, GSMUA_Achr5G02090_001, GSMUA_Achr4G06170_001, GSMUA_Achr8G11250_001, GSMUA_Achr9G05690_001, GSMUA_Achr7G12960_001, GSMUA_Achr2G20480_001, GSMUA_Achr8G31790_001, GSMUA_Achr7G15520_001, GSMUA_Achr8G07850_001, GSMUA_Achr6G01130_001, GSMUA_Achr6G29020_001, GSMUA_Achr3G14600_001, GSMUA_Achr9G21660_001, GSMUA_Achr9G15140_001,
GSMUA_Achr5G24980_001, GSMUA_Achr10G30380_001, GSMUA_Achr3G11550_001, GSMUA_Achr7G26930_001, GSMUA_AchrUn_randomG01000_001, GSMUA_Achr2G06520_001, GSMUA_Achr6G04170_001, GSMUA_Achr7G21570_001, GSMUA_Achr10G30390_001, GSMUA_Achr9G17600_001, GSMUA_Achr4G10200_001, GSMUA_Achr5G15780_001, GSMUA_Achr10G10180_001, GSMUA_Achr3G21140_001, GSMUA_Achr8G14680_001, GSMUA_Achr8G13990_001, GSMUA_Achr5G12190_001, GSMUA_Achr10G24440_001, GSMUA_Achr7G20870_001, GSMUA_Achr8G12030_001, GSMUA_Achr9G24490_001, GSMUA_Achr2G22780_001, GSMUA_Achr6G25220_001, GSMUA_Achr4G16420_001, GSMUA_Achr10G05930_001,
GSMUA_Achr11G08640_001, GSMUA_Achr2G03820_001, GSMUA_Achr5G03250_001, GSMUA_Achr4G27910_001, GSMUA_Achr11G12850_001, GSMUA_Achr4G02310_001, GSMUA_Achr4G27080_001, GSMUA_Achr5G11080_001, GSMUA_Achr8G12890_001, GSMUA_Achr6G06110_001, GSMUA_Achr9G11790_001, GSMUA_Achr10G14340_001, GSMUA_Achr10G01270_001, GSMUA_Achr3G21200_001, GSMUA_Achr4G09640_001, GSMUA_AchrUn_randomG16850_001, GSMUA_Achr7G13830_001, GSMUA_Achr6G09690_001, GSMUA_Achr6G02470_001, GSMUA_Achr6G30800_001, GSMUA_Achr11G01190_001, GSMUA_Achr6G12740_001, GSMUA_Achr4G10340_001, GSMUA_Achr2G13990_001, GSMUA_Achr8G19690_001,
GSMUA_Achr6G02100_001, GSMUA_Achr11G04110_001, GSMUA_Achr10G16750_001, GSMUA_Achr5G12430_001, GSMUA_Achr4G16060_001, GSMUA_Achr8G04520_001, GSMUA_Achr9G18270_001, GSMUA_Achr5G15330_001, GSMUA_Achr3G19240_001, GSMUA_Achr5G06110_001, GSMUA_AchrUn_randomG26770_001, GSMUA_AchrUn_randomG15580_001, GSMUA_Achr8G25620_001, GSMUA_Achr6G09110_001, GSMUA_Achr8G21100_001, GSMUA_Achr6G08180_001, GSMUA_Achr2G00580_001, GSMUA_Achr3G22860_001, GSMUA_Achr10G07710_001, GSMUA_Achr2G20930_001, GSMUA_AchrUn_randomG07460_001, GSMUA_Achr3G18900_001, GSMUA_Achr7G26860_001, GSMUA_Achr10G16920_001, GSMUA_Achr9G30270_001,
GSMUA_Achr3G03420_001, GSMUA_Achr11G20650_001, GSMUA_Achr9G08550_001, GSMUA_Achr1G21560_001, GSMUA_Achr7G24880_001, GSMUA_Achr11G04420_001, GSMUA_Achr4G12150_001, GSMUA_Achr10G27790_001, GSMUA_Achr3G24800_001, GSMUA_Achr5G05140_001, GSMUA_Achr7G20750_001, GSMUA_Achr7G16630_001, GSMUA_Achr3G04660_001, GSMUA_Achr2G17580_001, GSMUA_Achr2G04250_001, GSMUA_Achr11G04760_001, GSMUA_Achr6G12450_001, GSMUA_Achr10G16670_001, GSMUA_AchrUn_randomG16100_001, GSMUA_Achr10G26420_001, GSMUA_AchrUn_randomG17240_001, GSMUA_Achr4G14910_001, GSMUA_Achr4G22370_001, GSMUA_Achr1G14790_001, GSMUA_Achr4G02380_001,
GSMUA_Achr9G03180_001, GSMUA_Achr4G33650_001, GSMUA_Achr11G10940_001, GSMUA_Achr9G14610_001, GSMUA_AchrUn_randomG16870_001, GSMUA_Achr5G07580_001, GSMUA_Achr4G27800_001, GSMUA_Achr2G22320_001, GSMUA_Achr8G15470_001, GSMUA_Achr5G23480_001, GSMUA_AchrUn_randomG28490_001, GSMUA_Achr6G19010_001, GSMUA_Achr4G21580_001, GSMUA_Achr9G14230_001, GSMUA_Achr11G00540_001, GSMUA_Achr3G12920_001, GSMUA_Achr11G16880_001, GSMUA_Achr4G11740_001, GSMUA_Achr6G21750_001, GSMUA_Achr4G10080_001

Regulon: GSMUA_Achr3G02360_001 targets
